# Glyoxylate and dicarboxylate metabolism - Empidonax traillii (willow flycatcher)
KEGG pathway etl00630
Organism: Empidonax traillii (willow flycatcher) (Eukaryotes > Animals > Birds > Passeriformes)
Genes are placed on KEGG's reference pathway by orthology. The organism may not use every step.
Class: Metabolism > Carbohydrate metabolism

Propanoyl-CoA metabolism, propanoyl-CoA => succinyl-CoA (module M00741, complete in this genome):
Step 1: Propanoyl-CoA => (S)-Methylmalonyl-CoA. ATP + Propanoyl-CoA + HCO3- <=> ADP + Orthophosphate + (S)-Methylmalonyl-CoA (R01859, EC 6.4.1.3). Catalysed by propionyl-CoA carboxylase alpha subunit: PCCA (114055818); propionyl-CoA carboxylase beta subunit: PCCB (114054787).
Step 2: (S)-Methylmalonyl-CoA => (R)-Methylmalonyl-CoA. (R)-Methylmalonyl-CoA <=> (S)-Methylmalonyl-CoA (R02765, EC 5.1.99.1). Catalysed by methylmalonyl-CoA/ethylmalonyl-CoA epimerase: 114067914, 114064913.
Step 3: (R)-Methylmalonyl-CoA <=> Succinyl-CoA (R00833, EC 5.4.99.2). Catalysed by methylmalonyl-CoA mutase: MMUT (114067066).

Photorespiration (module M00532, partly present):
Step 1: D-Ribulose 1,5-bisphosphate => 2-Phosphoglycolate + 3-Phospho-D-glycerate. Reaction R03140. No gene is listed for this step.
Step 2: 2-Phosphoglycolate => Glycolate. 2-Phosphoglycolate + H2O <=> Glycolate + Orthophosphate (R01334, EC 3.1.3.18). Catalysed by phosphoglycolate phosphatase: PGP (114064329).
Step 3: Glycolate + Oxygen <=> Glyoxylate + Hydrogen peroxide (R00475, EC 1.1.3.15). Catalysed by (S)-2-hydroxy-acid oxidase: HAO2 (114058199), HAO1 (114065070).
Step 4: Hydrogen peroxide => Oxygen. 2 Hydrogen peroxide <=> Oxygen + 2 H2O (R00009, EC 1.11.1.6). Catalysed by catalase: CAT (114066083).
Step 5: From the product of step 3: Glyoxylate + L-Glutamate => 2-Oxoglutarate + Glycine. Glycine + 2-Oxoglutarate <=> Glyoxylate + L-Glutamate (R00372, EC 2.6.1.44). Catalysed by alanine-glyoxylate transaminase / serine-glyoxylate transaminase / serine-pyruvate transaminase: AGXT (114064512).
* Alternative to step 5: Glyoxylate => Glycine. L-Alanine + Glyoxylate <=> Pyruvate + Glycine (R00369, EC 2.6.1.44). Catalysed by alanine-glyoxylate transaminase / serine-glyoxylate transaminase / serine-pyruvate transaminase: AGXT.
Step 6: Glycine => L-Serine. 5,10-Methylenetetrahydrofolate + Glycine + H2O <=> Tetrahydrofolate + L-Serine (R00945, EC 2.1.2.1). Catalysed by glycine hydroxymethyltransferase: SHMT2 (114071329), SHMT1 (114065959).
Step 7: L-Serine + Glyoxylate <=> Hydroxypyruvate + Glycine (R00588, EC 2.6.1.45). Catalysed by alanine-glyoxylate transaminase / serine-glyoxylate transaminase / serine-pyruvate transaminase: AGXT.
Step 8: Hydroxypyruvate => D-Glycerate. D-Glycerate + NAD+ <=> Hydroxypyruvate + NADH + H+ (R01388, EC 1.1.1.81). Catalysed by glyoxylate/hydroxypyruvate reductase: GRHPR (114055219). Alternatively: D-Glycerate + NADP+ <=> Hydroxypyruvate + NADPH + H+ (R01392, EC 1.1.1.79, 1.1.1.81). Catalysed by glyoxylate/hydroxypyruvate reductase: GRHPR.
Step 9: D-Glycerate => 3-Phospho-D-glycerate. Reaction R01514. No gene is listed for this step.
Step 10: From the product of step 7: Glycine => Ammonia. Glycine + Tetrahydrofolate + NAD+ <=> 5,10-Methylenetetrahydrofolate + Ammonia + CO2 + NADH + H+ (R01221, EC 1.4.1.27). Catalysed by glycine cleavage system P protein (glycine dehydrogenase): GLDC (114056132); dihydrolipoyl dehydrogenase: DLD (114060557); glycine cleavage system T protein (aminomethyltransferase): AMT (114058777); glycine cleavage system H protein: GCSH (114070264).

Glyoxylate cycle (module M00012, partly present):
Step 1: Acetyl-CoA + Oxaloacetate <=> Citrate. Citrate + CoA <=> Acetyl-CoA + H2O + Oxaloacetate (R00351, EC 2.3.3.1). Catalysed by citrate synthase: CS (114070779).
Step 2: Citrate <=> cis-Aconitate. Citrate <=> cis-Aconitate + H2O (R01325, EC 4.2.1.3). Catalysed by aconitate hydratase: ACO1 (114057889), ACO2 (114058034).
Step 3: cis-Aconitate <=> Isocitrate. Isocitrate <=> cis-Aconitate + H2O (R01900, EC 4.2.1.3). Catalysed by aconitate hydratase: ACO1, ACO2.
Step 4: Isocitrate => Glyoxylate. Reaction R00479. No gene is listed for this step.
Step 5: Acetyl-CoA + Glyoxylate => (S)-Malate. Reaction R00472 or R00473 then R10612. No gene is listed for this step.
Step 6: (S)-Malate <=> Oxaloacetate. (S)-Malate + NAD+ <=> Oxaloacetate + NADH + H+ (R00342, EC 1.1.1.37). Catalysed by malate dehydrogenase: MDH1 (114064802); malate dehydrogenase: MDH2 (114065033).

Further reactions:
* Acetyl-CoA => Acetoacetyl-CoA. 2 Acetyl-CoA <=> CoA + Acetoacetyl-CoA (R00238, EC 2.3.1.9). Catalysed by acetyl-CoA C-acetyltransferase: ACAT2 (114059586), ACAT1 (114066135).
* (2S)-Ethylmalonyl-CoA <=> (2R)-Ethylmalonyl-CoA (R09979, EC 5.1.99.1). Catalysed by methylmalonyl-CoA/ethylmalonyl-CoA epimerase: 114067914, 114064913.
* Glycolate <=> Glyoxylate. Glycolate + NADP+ <=> Glyoxylate + NADPH + H+ (R00465, EC 1.1.1.79). Catalysed by glyoxylate/hydroxypyruvate reductase: GRHPR.
* L-Glutamate => L-Glutamine. ATP + L-Glutamate + Ammonia <=> ADP + Orthophosphate + L-Glutamine (R00253, EC 6.3.1.2). Catalysed by glutamine synthetase: GLUL (114063530), 114067148.
* Hydroxypyruvate <=> 2-Hydroxy-3-oxopropanoate (R01394, EC 5.3.1.22). Catalysed by hydroxypyruvate isomerase: HYI (114066165).
* D-Glycerate => 2-Phospho-D-glycerate. D-Glycerate + ATP <=> 2-Phospho-D-glycerate + ADP (R08572, EC 2.7.1.165). Catalysed by glycerate 2-kinase: GLYCTK (114058670).
* Acetate => Acetyl-CoA. ATP + Acetate + CoA <=> AMP + Diphosphate + Acetyl-CoA (R00235, EC 6.2.1.1). Catalysed by acetyl-CoA synthetase: ACSS2 (114057263), 114055990, ACSS1 (114060064).
* 4-Hydroxy-2-oxoglutarate <=> Pyruvate + Glyoxylate (R00470, EC 4.1.3.16). Catalysed by 4-hydroxy-2-oxoglutarate aldolase: HOGA1 (114070777).
* N-Formylderivatives => Formate. L-Formylkynurenine + H2O <=> Formate + L-Kynurenine (R01959, EC 3.5.1.9). Catalysed by arylformamidase: AFMID (114060370).

Compounds on the reference map, across all species:
Oxygen; CO2; Ammonia; Pyruvate; Acetyl-CoA; L-Glutamate; 2-Oxoglutarate; Hydrogen peroxide; Acetate; Oxaloacetate; Glycine; Succinate; Glyoxylate; Formate; L-Glutamine; L-Serine; Succinyl-CoA; Propanoyl-CoA; Glycerone phosphate; Butanoyl-CoA; (S)-Malate; Citrate; Glycolate; Hydroxypyruvate; 3-Phospho-D-glycerate; Oxalate; D-Glycerate; Glycolaldehyde; Isocitrate; Oxalyl-CoA; Acetoacetyl-CoA; cis-Aconitate; meso-Tartaric acid; 2-Phospho-D-glycerate; (S)-Methylmalonyl-CoA; Formyl-CoA; Crotonoyl-CoA; Pentanoyl-CoA; (R,R)-Tartaric acid; Dihydroxyfumarate; 2-Phosphoglycolate; 4-Hydroxy-2-oxoglutarate; 2-Hydroxy-3-oxopropanoate; D-Ribulose 1,5-bisphosphate; (R)-Methylmalonyl-CoA; Ethylene glycol; Mesaconate; 3-Ethylmalate; 3-Oxalomalate; 3-Propylmalate; Formyl phosphate; 2-Hydroxy-3-oxoadipate; 2-Hydroxy-3-oxosuccinate; trans-2,3-Epoxysuccinate; (R)-3-Hydroxybutanoyl-CoA; L-threo-3-Methylaspartate; L-Malyl-CoA; L-erythro-3-Methylmalyl-CoA; 2-Methylfumaryl-CoA; N-Formylderivatives; (2S)-Ethylmalonyl-CoA; (2S)-Methylsuccinyl-CoA; (2R)-Ethylmalonyl-CoA; D-Ribulose 1-phosphate

Modules complete in this genome:
* Propanoyl-CoA metabolism, propanoyl-CoA => succinyl-CoA (M00741)
* Glycine cleavage system (M00621)

Related pathways:
* Glycolysis / Gluconeogenesis; Citrate cycle (TCA cycle); Pentose phosphate pathway; Ascorbate and aldarate metabolism; Fatty acid degradation; Purine metabolism; Alanine, aspartate and glutamate metabolism; Glycine, serine and threonine metabolism; Pyruvate metabolism; Vitamin B6 metabolism; Nitrogen metabolism
